Fatty acid biosynthesis in Brachybacterium faecium DSM 4810

Class: Lipid metabolism. Proteins placed by automatic annotation (unreviewed entries).

Other members. Genes: acpP (Bfae_16760, C7MD43)
